# Glycerophospholipid metabolism - Sphingomonas melonis
KEGG pathway smy00564
Organism: Sphingomonas melonis (Prokaryotes > Bacteria > Alphaproteobacteria > Sphingomonas)
Genes are placed on KEGG's reference pathway by orthology. The organism may not use every step.
Class: Metabolism > Lipid metabolism

[Phosphatidylethanolamine (PE) biosynthesis, PA => PS => PE (module M00093, complete in this genome)]
1. Phosphatidate => CDP-diacylglycerol. CTP + Phosphatidate <=> Diphosphate + CDP-diacylglycerol (R01799, EC 2.7.7.41). Catalysed by phosphatidate cytidylyltransferase: BJP26_18850.
2. CDP-diacylglycerol => Phosphatidylserine. CDP-diacylglycerol + L-Serine <=> CMP + Phosphatidylserine (R01800, EC 2.7.8.8). Catalysed by CDP-diacylglycerol---serine O-phosphatidyltransferase: BJP26_09115, BJP26_11185.
3. Phosphatidylserine => Phosphatidylethanolamine. Phosphatidylserine <=> Phosphatidylethanolamine + CO2 (R02055, EC 4.1.1.65). Catalysed by phosphatidylserine decarboxylase: BJP26_09120.

[Further reactions]
* 1,2-Diacyl-sn-glycerol => Diacylglycerylhomoserine. 1,2-Diacyl-sn-glycerol + S-Adenosyl-L-methionine <=> Diacylglycerylhomoserine + 5'-Methylthioadenosine (R09072). Catalysed by S-adenosylmethionine-diacylglycerol 3-amino-3-carboxypropyl transferase: BJP26_08565.
* Diacylglycerylhomoserine => Diacylglyceryl-N,N,N-trimethylhomoserine. Diacylglycerylhomoserine + 3 S-Adenosyl-L-methionine <=> Diacylglyceryl-N,N,N-trimethylhomoserine + 3 S-Adenosyl-L-homocysteine (R09073). Catalysed by S-adenosylmethionine-diacylgycerolhomoserine-N-methlytransferase: BJP26_08560.
* sn-Glycero-3-phosphocholine => sn-Glycerol 3-phosphate + Choline. sn-Glycero-3-phosphocholine + H2O <=> Choline + sn-Glycerol 3-phosphate (R01030, EC 3.1.4.46). Catalysed by glycerophosphoryl diester phosphodiesterase: BJP26_09535, BJP26_12850.
* sn-Glycerol 3-phosphate <=> Glycerone phosphate. sn-Glycerol 3-phosphate + NAD+ <=> Glycerone phosphate + NADH + H+ (R00842, EC 1.1.1.94). Catalysed by glycerol-3-phosphate dehydrogenase (NAD(P)+): BJP26_02325.
* 1-Acyl-sn-glycerol 3-phosphate => Phosphatidate. Phosphatidate + CoA <=> 1-Acyl-sn-glycerol 3-phosphate + Acyl-CoA (R02241, EC 2.3.1.51). Catalysed by 1-acyl-sn-glycerol-3-phosphate acyltransferase: BJP26_02955.
* sn-Glycerol 3-phosphate <=> Glycerone phosphate. sn-Glycerol 3-phosphate + NADP+ <=> Glycerone phosphate + NADPH + H+ (R00844, EC 1.1.1.94). Catalysed by glycerol-3-phosphate dehydrogenase (NAD(P)+): BJP26_02325.
* sn-Glycerol 3-phosphate => 1-Acyl-sn-glycerol 3-phosphate. Acyl phosphate + sn-Glycerol 3-phosphate <=> 1-Acyl-sn-glycerol 3-phosphate + Orthophosphate (R12241, EC 2.3.1.275). Catalysed by acyl phosphate:glycerol-3-phosphate acyltransferase: BJP26_04465.
* sn-Glycero-3-phosphoethanolamine => Ethanolamine + sn-Glycerol 3-phosphate. sn-Glycero-3-phosphoethanolamine + H2O <=> Ethanolamine + sn-Glycerol 3-phosphate (R01470, EC 3.1.4.46). Catalysed by glycerophosphoryl diester phosphodiesterase: BJP26_09535, BJP26_12850.
* CDP-diacylglycerol => Phosphatidylglycerophosphate. CDP-diacylglycerol + sn-Glycerol 3-phosphate <=> CMP + Phosphatidylglycerophosphate (R01801, EC 2.7.8.5). Catalysed by CDP-diacylglycerol---glycerol-3-phosphate 3-phosphatidyltransferase: BJP26_16055.
* Phosphatidylglycerol => Cardiolipin. 2 Phosphatidylglycerol <=> Cardiolipin + Glycerol (R07390, EC 2.7.8.-). Catalysed by cardiolipin synthase A/B: BJP26_01545.

[Other genes on the map]
* BJP26_01035: lysophospholipase [K01048; EC 3.1.1.5]

[Modules complete in this genome]
* Phosphatidylethanolamine (PE) biosynthesis, PA => PS => PE (M00093)
